A KEGG organism pathway
Organism: Pandoraea commovens (Prokaryotes > Bacteria > Betaproteobacteria > Pandoraea)
Derived from the reference map by orthology, which does not show that the pathway is active here.

## Reaction sequence 1
(1) 5-Phospho-alpha-D-ribose 1-diphosphate <=> 1-(5-Phospho-D-ribosyl)-ATP. 1-(5-Phospho-D-ribosyl)-ATP + Diphosphate <=> ATP + 5-Phospho-alpha-D-ribose 1-diphosphate (R01071, EC 2.4.2.17). Catalysed by ATP phosphoribosyltransferase: hisG (NTU39_24740).
(2) 1-(5-Phospho-D-ribosyl)-ATP => Phosphoribosyl-AMP. 1-(5-Phospho-D-ribosyl)-ATP + H2O <=> Phosphoribosyl-AMP + Diphosphate (R04035, EC 3.6.1.31). Catalysed by phosphoribosyl-ATP pyrophosphohydrolase: NTU39_24690.
(3) Phosphoribosyl-AMP => 5-(5-Phospho-D-ribosylaminoformimino)-1-(5-phosphoribosyl)-imidazole-4-carboxamide. Phosphoribosyl-AMP + H2O <=> 5-(5-Phospho-D-ribosylaminoformimino)-1-(5-phosphoribosyl)-imidazole-4-carboxamide (R04037, EC 3.5.4.19). Catalysed by phosphoribosyl-AMP cyclohydrolase: hisI (NTU39_24695).
(4) 5-(5-Phospho-D-ribosylaminoformimino)-1-(5-phosphoribosyl)-imidazole-4-carboxamide <=> N-(5'-Phospho-D-1'-ribulosylformimino)-5-amino-1-(5''-phospho-D-ribosyl)-4-imidazolecarboxamide (R04640, EC 5.3.1.16). Catalysed by phosphoribosylformimino-5-aminoimidazole carboxamide ribotide isomerase: hisA (NTU39_24705).
(5) N-(5'-Phospho-D-1'-ribulosylformimino)-5-amino-1-(5''-phospho-D-ribosyl)-4-imidazolecarboxamide => D-erythro-1-(Imidazol-4-yl)glycerol 3-phosphate. N-(5'-Phospho-D-1'-ribulosylformimino)-5-amino-1-(5''-phospho-D-ribosyl)-4-imidazolecarboxamide + L-Glutamine <=> D-erythro-1-(Imidazol-4-yl)glycerol 3-phosphate + 1-(5'-Phosphoribosyl)-5-amino-4-imidazolecarboxamide + L-Glutamate (R04558, EC 4.3.2.10). Catalysed by imidazole glycerol-phosphate synthase subunit HisF: hisF (NTU39_24700); imidazole glycerol-phosphate synthase subunit HisH: hisH (NTU39_24710).
(6) D-erythro-1-(Imidazol-4-yl)glycerol 3-phosphate => 3-(Imidazol-4-yl)-2-oxopropyl phosphate. D-erythro-1-(Imidazol-4-yl)glycerol 3-phosphate <=> 3-(Imidazol-4-yl)-2-oxopropyl phosphate + H2O (R03457, EC 4.2.1.19). Catalysed by imidazoleglycerol-phosphate dehydratase: hisB (NTU39_24720).
(7) 3-(Imidazol-4-yl)-2-oxopropyl phosphate <=> L-Histidinol phosphate. L-Histidinol phosphate + 2-Oxoglutarate <=> 3-(Imidazol-4-yl)-2-oxopropyl phosphate + L-Glutamate (R03243, EC 2.6.1.9). Catalysed by histidinol-phosphate aminotransferase: hisC (NTU39_10655), hisC (NTU39_24725).
(8) L-Histidinol phosphate => L-Histidinol. L-Histidinol phosphate + H2O <=> L-Histidinol + Orthophosphate (R03013, EC 3.1.3.15). Catalysed by histidinol-phosphatase: hisN (NTU39_08775).
(9) L-Histidinol => L-Histidinal. L-Histidinol + NAD+ <=> L-Histidinal + NADH + H+ (R03012, EC 1.1.1.23). Catalysed by histidinol dehydrogenase: hisD (NTU39_24735).
(10) L-Histidinal => L-Histidine. L-Histidinal + H2O + NAD+ <=> L-Histidine + NADH + H+ (R01163, EC 1.1.1.23). Catalysed by histidinol dehydrogenase: hisD.

## Reaction sequence 2 (genes listed for only part of it)
(1) L-Histidine => Urocanate. L-Histidine <=> Urocanate + Ammonia (R01168, EC 4.3.1.3). Catalysed by histidine ammonia-lyase: hutH (NTU39_14395).
(2) Urocanate => 4-Imidazolone-5-propanoate. 4-Imidazolone-5-propanoate <=> Urocanate + H2O (R02914, EC 4.2.1.49). Catalysed by urocanate hydratase: hutU (NTU39_14390).
(3) 4-Imidazolone-5-propanoate => N-Formimino-L-glutamate. 4-Imidazolone-5-propanoate + H2O <=> N-Formimino-L-glutamate (R02288, EC 3.5.2.7). Catalysed by imidazolonepropionase: hutI (NTU39_14405).
(4) N-Formimino-L-glutamate => N-Formyl-L-glutamate. Reaction R02286. No gene is listed for this step.
(5) N-Formyl-L-glutamate => L-Glutamate. Reaction R00525. No gene is listed for this step.
Alternative to steps 4-5: N-Formimino-L-glutamate => L-Glutamate. N-Formimino-L-glutamate + H2O <=> L-Glutamate + Formamide (R02285, EC 3.5.3.8). Catalysed by formiminoglutamase: hutG (NTU39_14410), hutG (NTU39_19545).

## Further reactions
L-Glutamate + L-Cysteine => gamma-L-Glutamyl-L-cysteine. ATP + L-Glutamate + L-Cysteine <=> ADP + Orthophosphate + gamma-L-Glutamyl-L-cysteine (R00894, EC 6.3.2.2). Catalysed by glutamate---cysteine ligase: gshA (NTU39_02925), gshA (NTU39_16090).
L-Histidine => Hercynine. L-Histidine + 3 S-Adenosyl-L-methionine + H+ <=> Hercynine + 3 S-Adenosyl-L-homocysteine (R01169, EC 2.1.1.44). Catalysed by L-histidine Nalpha-methyltransferase: egtD (NTU39_22060).
Imidazole-4-acetaldehyde => Imidazole-4-acetate. Imidazole-4-acetaldehyde + NAD+ + H2O <=> Imidazole-4-acetate + NADH + H+ (R04065, EC 1.2.1.3). Catalysed by aldehyde dehydrogenase (NAD+): NTU39_05995, NTU39_07560, NTU39_12445, NTU39_18820.
N-Methylhistamine => Methylimidazole acetaldehyde. N-Methylhistamine + H2O + Oxygen <=> Methylimidazole acetaldehyde + Ammonia + Hydrogen peroxide (R04674, EC 1.4.3.4). Catalysed by monoamine oxidase: NTU39_07685.

The pathway described above: Histidine metabolism - Pandoraea commovens
KEGG pathway pcom00340
Class: Metabolism > Amino acid metabolism

## Modules complete in this genome
Histidine biosynthesis, PRPP => histidine (M00026)
Histidine degradation, histidine => N-formiminoglutamate => glutamate (M00045)
